Reactive oxygen species (ROS) homeostasis

Organism: Prunus avium
Source: Plant Reactome R-PAV-9607141

Inferred computationally, by protein orthology, from the curated rice pathway; names of forms and residue numbers follow that pathway's proteins.

Part of: Detoxification; Root angle formation: elongation and curvature response
Child pathways:
- Generation of superoxide radicals
- Removal of superoxide radicals

Participating genes (sub-pathways included) (11): APX2, CSD2, FSD2, LOC110749982, LOC110753911, LOC110762515, Pav_sc0000129.1_g1630.1.mk, Pav_sc0000410.1_g550.1.mk, Pav_sc0000700.1_g1170.1.mk, Pav_sc0000910.1_g880.1.mk, RBOHB
Oryza sativa Japonica Group genes: CPK13, CPK5, RBOHE, RBOHF